KBase model GCF_000144915.1: Cofactor and Prosthetic Group Biosynthesis
Organism: Acidilobus saccharovorans 345-15
3 reactions and 1 gene.
The model file names no subsystems; reactions are grouped by the subsystem or pathway that their identifiers have in BiGG, VMH, KEGG or MetaCyc, so a group may be only a fragment of its pathway.

1. thiazole phosphate synthesis (rxn09310_c0)
   ATP + L-Tyrosine + L-Cysteine + 1-deoxy-D-xylulose5-phosphate => H2O + CO2 + PPi + AMP + L-Alanine + 2 H+ + 4-Methyl-5--2-phosphoethyl-thiazole + 4-Hydroxy-benzylalcohol  (cytosol)
   Genes: ASAC_RS03845

2. S-adenosylmethione:2-demethylmenaquinone methyltransferase (rxn10094_c0)
   S-Adenosyl-L-methionine + 2-Demethylmenaquinone 8 => S-Adenosyl-homocysteine + H+ + Menaquinone 8  (cytosol)

3. 4-amino-2-methyl-5-phosphomethylpyrimidine synthetase (rxn08131_c0)
   H2O + NAD + AIR => NADH + 2 Formate + 4 H+ + 4-Amino-5-phosphomethyl-2-methylpyrimidine  (cytosol)